Responses to stimuli: biotic stimuli and stresses

Organism: Oryza officinalis
Source: Plant Reactome R-OOF-9612650; GO: response to stimulus (GO:0050896)

Inferred computationally, by protein orthology, from the curated rice pathway; names of forms and residue numbers follow that pathway's proteins.

Sub-pathways:
- Recognition of fungal and bacterial pathogens and immunity response

Genes (sub-pathways included) (51): OfLcomp11453_c0_seq1, OfLcomp11888_c0_seq1, OfLcomp13573_c0_seq1, OfLcomp13807_c0_seq1, OfLcomp13807_c0_seq2, OfLcomp13807_c0_seq3, OfLcomp13807_c0_seq4, OfLcomp13807_c0_seq5, OfLcomp13807_c0_seq6, OfLcomp13807_c0_seq7, OfLcomp13807_c0_seq8, OfLcomp15959_c0_seq1, OfLcomp15959_c0_seq10, OfLcomp15959_c0_seq11, OfLcomp15959_c0_seq12, OfLcomp15959_c0_seq13, OfLcomp15959_c0_seq14, OfLcomp15959_c0_seq15, OfLcomp15959_c0_seq16, OfLcomp15959_c0_seq17, OfLcomp15959_c0_seq18, OfLcomp15959_c0_seq19, OfLcomp15959_c0_seq2, OfLcomp15959_c0_seq20, OfLcomp15959_c0_seq21, OfLcomp15959_c0_seq3, OfLcomp15959_c0_seq4, OfLcomp15959_c0_seq5, OfLcomp15959_c0_seq6, OfLcomp15959_c0_seq7, OfLcomp15959_c0_seq8, OfLcomp15959_c0_seq9, OfLcomp1636_c0_seq1, OfLcomp1796_c0_seq1, OfLcomp18014_c0_seq1, OfLcomp18014_c0_seq2, OfLcomp3646_c0_seq1, OfLcomp3646_c0_seq2, OfLcomp4106_c0_seq1, OfLcomp475750_c0_seq1, OfLcomp50149_c0_seq1, OfLcomp50149_c0_seq2, OfLcomp52904_c0_seq1, OfLcomp53792_c0_seq1, OfLcomp53792_c0_seq2, OfLcomp57697_c0_seq1, OfLcomp6501_c0_seq1, OfLcomp6501_c0_seq2, OfLcomp6688_c0_seq1, OfLcomp70155_c0_seq1, OfLcomp7866_c0_seq2